Organism: Streptomyces sporangiiformans. Proteins placed by automatic annotation (unreviewed entries).

Sub-pathway: L-methionine from S-methyl-5-thio-alpha-D-ribose 1-phosphate
Step 1 of 6: S-methyl-5-thioribose-1-phosphate isomerase (EC 5.3.1.23). Genes: mtnA (FGD71_036365, A0A505D175)
  5-(methylsulfanyl)-alpha-D-ribose 1-phosphate = 5-(methylsulfanyl)-D-ribulose 1-phosphate [RHEA:19989]

Pathway: L-methionine biosynthesis via salvage pathway (amino-acid biosynthesis) in Streptomyces sporangiiformans.
